Folate biosynthesis - Rattus norvegicus (rat)
KEGG pathway rno00790
Organism: Rattus norvegicus (rat) (Eukaryotes > Animals > Mammals > Rodents)
Projected from a reference pathway through KEGG orthologs, so not all of it need apply to this organism.
Class: Metabolism > Metabolism of cofactors and vitamins

## Tetrahydrobiopterin biosynthesis, GTP => BH4 (module M00842, complete in this genome)
1) GTP => Formamidopyrimidine nucleoside triphosphate. GTP + H2O <=> Formamidopyrimidine nucleoside triphosphate (R00428, EC 3.5.4.16). Catalysed by GTP cyclohydrolase IA: Gch1 (29244).
2) Formamidopyrimidine nucleoside triphosphate => 2,5-Diaminopyrimidine nucleoside triphosphate. Formamidopyrimidine nucleoside triphosphate + H2O <=> 2,5-Diaminopyrimidine nucleoside triphosphate + Formate (R05046, EC 3.5.4.16). Catalysed by GTP cyclohydrolase IA: Gch1.
3) 2,5-Diaminopyrimidine nucleoside triphosphate <=> 2,5-Diamino-6-(5'-triphosphoryl-3',4'-trihydroxy-2'-oxopentyl)-amino-4-oxopyrimidine (R05048, EC 3.5.4.16). Catalysed by GTP cyclohydrolase IA: Gch1.
4) 2,5-Diamino-6-(5'-triphosphoryl-3',4'-trihydroxy-2'-oxopentyl)-amino-4-oxopyrimidine => 7,8-Dihydroneopterin 3'-triphosphate. 7,8-Dihydroneopterin 3'-triphosphate + H2O <=> 2,5-Diamino-6-(5'-triphosphoryl-3',4'-trihydroxy-2'-oxopentyl)-amino-4-oxopyrimidine (R04639, EC 3.5.4.16). Catalysed by GTP cyclohydrolase IA: Gch1.
5) 7,8-Dihydroneopterin 3'-triphosphate => 6-Pyruvoyltetrahydropterin. 7,8-Dihydroneopterin 3'-triphosphate <=> 6-Pyruvoyltetrahydropterin + Triphosphate (R04286, EC 4.2.3.12). Catalysed by 6-pyruvoyltetrahydropterin/6-carboxytetrahydropterin synthase: Pts (29498).
6) 6-Pyruvoyltetrahydropterin => Tetrahydrobiopterin. Tetrahydrobiopterin + 2 NADP+ <=> 6-Pyruvoyltetrahydropterin + 2 NADPH + 2 H+ (R08208, EC 1.1.1.153). Catalysed by sepiapterin reductase: Spr (29270).

## Molybdenum cofactor biosynthesis, GTP => molybdenum cofactor (module M00880, complete in this genome)
1) GTP => (8S)-3',8-Cyclo-7,8-dihydroguanosine 5'-triphosphate. GTP + S-Adenosyl-L-methionine + Reduced acceptor <=> (8S)-3',8-Cyclo-7,8-dihydroguanosine 5'-triphosphate + 5'-Deoxyadenosine + L-Methionine + Acceptor (R09394, EC 4.1.99.22). Catalysed by GTP 3',8-cyclase / cyclic pyranopterin monophosphate synthase: Mocs1 (301221).
2) (8S)-3',8-Cyclo-7,8-dihydroguanosine 5'-triphosphate => Precursor Z. (8S)-3',8-Cyclo-7,8-dihydroguanosine 5'-triphosphate + H2O <=> Precursor Z + Diphosphate (R11372, EC 4.6.1.17). Catalysed by GTP 3',8-cyclase / cyclic pyranopterin monophosphate synthase: Mocs1.
3) Precursor Z => Molybdopterin. Precursor Z + 2 Thiocarboxy-[sulfur-carrier protein] <=> Molybdopterin + 2 Sulfur-carrier protein (R09395, EC 2.8.1.12). Catalysed by molybdopterin synthase catalytic subunit: Mocs2 (294753).
4) Molybdopterin => Adenylated molybdopterin. ATP + Molybdopterin <=> Diphosphate + Adenylated molybdopterin (R09726, EC 2.7.7.75). Catalysed by gephyrin: Gphn (64845).
5) Adenylated molybdopterin => Molybdoenzyme molybdenum cofactor. Adenylated molybdopterin + Molybdate <=> Molybdoenzyme molybdenum cofactor + AMP + H2O (R09735, EC 2.10.1.1). Catalysed by gephyrin: Gphn.

## Tetrahydrofolate biosynthesis, GTP => THF (module M00126, partly present)
1) GTP => Formamidopyrimidine nucleoside triphosphate. Reaction R00428 (Gch1), as in step 1 of module M00842.
2) Formamidopyrimidine nucleoside triphosphate => 2,5-Diaminopyrimidine nucleoside triphosphate. Reaction R05046 (Gch1), as in step 2 of module M00842.
3) 2,5-Diaminopyrimidine nucleoside triphosphate => 2,5-Diamino-6-(5'-triphosphoryl-3',4'-trihydroxy-2'-oxopentyl)-amino-4-oxopyrimidine. Reaction R05048 (Gch1), as in step 3 of module M00842.
4) 2,5-Diamino-6-(5'-triphosphoryl-3',4'-trihydroxy-2'-oxopentyl)-amino-4-oxopyrimidine => 7,8-Dihydroneopterin 3'-triphosphate. Reaction R04639 (Gch1), as in step 4 of module M00842.
5) 7,8-Dihydroneopterin 3'-triphosphate => Dihydroneopterin phosphate. Reaction R04638. No gene is listed for this step.
6) Dihydroneopterin phosphate => 7,8-Dihydroneopterin. Reaction R04621. No gene is listed for this step.
- Alternative to steps 5-6: 7,8-Dihydroneopterin 3'-triphosphate => 7,8-Dihydroneopterin. 7,8-Dihydroneopterin 3'-triphosphate + 3 H2O <=> 7,8-Dihydroneopterin + 3 Orthophosphate (R04620, EC 3.1.3.1). Catalysed by alkaline phosphatase: Alpi (24197), Alpl (25586), Akp3 (64621), Alpp (100359675), Alpg (367308).
7) 7,8-Dihydroneopterin => 6-(Hydroxymethyl)-7,8-dihydropterin. Reaction R03504. No gene is listed for this step.
8) 6-(Hydroxymethyl)-7,8-dihydropterin => 6-Hydroxymethyl-7,8-dihydropterin diphosphate. Reaction R03503. No gene is listed for this step.
9) From the product of step 7: 6-(Hydroxymethyl)-7,8-dihydropterin => Dihydropteroate. Reaction R03066. No gene is listed for this step.
10) From the product of step 8: 6-Hydroxymethyl-7,8-dihydropterin diphosphate => Dihydropteroate. Reaction R03067. No gene is listed for this step.
11) Dihydropteroate => Dihydrofolate. ATP + Dihydropteroate + L-Glutamate <=> ADP + Orthophosphate + Dihydrofolate (R02237, EC 6.3.2.17). Catalysed by folylpolyglutamate synthase: Fpgs (687266).
12) Dihydrofolate <=> Tetrahydrofolate. Tetrahydrofolate + NAD+ <=> Dihydrofolate + NADH + H+ (R00936, EC 1.5.1.3). Catalysed by dihydrofolate reductase: Dhfr (24312). Alternatively: Tetrahydrofolate + NADP+ <=> Dihydrofolate + NADPH + H+ (R00939, EC 1.5.1.3). Catalysed by dihydrofolate reductase: Dhfr.

## Further reactions
- 7,8-Dihydroneopterin 3'-triphosphate => 6-Carboxy-5,6,7,8-tetrahydropterin. 7,8-Dihydroneopterin 3'-triphosphate + H2O <=> 6-Carboxy-5,6,7,8-tetrahydropterin + Acetaldehyde + Triphosphate (R09959, EC 4.1.2.50). Catalysed by 6-pyruvoyltetrahydropterin/6-carboxytetrahydropterin synthase: Pts.
- Dihydrofolate <=> Folate. Dihydrofolate + NAD+ <=> Folate + NADH + H+ (R02235, EC 1.5.1.3). Catalysed by dihydrofolate reductase: Dhfr.
- Folate => Tetrahydrofolate. Tetrahydrofolate + 2 NAD+ <=> Folate + 2 NADH + 2 H+ (R00937, EC 1.5.1.3). Catalysed by dihydrofolate reductase: Dhfr.
- Tetrahydrofolate <=> THF-L-glutamate. ATP + Tetrahydrofolate + L-Glutamate <=> ADP + Orthophosphate + THF-L-glutamate (R00942, EC 6.3.2.17). Catalysed by folylpolyglutamate synthase: Fpgs.
- Folate => Tetrahydrofolate. Tetrahydrofolate + 2 NADP+ <=> Folate + 2 NADPH + 2 H+ (R00940, EC 1.5.1.3). Catalysed by dihydrofolate reductase: Dhfr.
- Dihydrofolate <=> Folate. Dihydrofolate + NADP+ <=> Folate + NADPH + H+ (R02236, EC 1.5.1.3). Catalysed by dihydrofolate reductase: Dhfr.
- 6-Pyruvoyltetrahydropterin => 6-Lactoyl-5,6,7,8-tetrahydropterin. 6-Lactoyl-5,6,7,8-tetrahydropterin + NADP+ <=> 6-Pyruvoyltetrahydropterin + NADPH + H+ (R04285, EC 1.1.1.184, 1.1.1.21). Catalysed by aldehyde reductase: Akr1b1 (24192), Akr1b7 (116463), Akr1b15 (286921), Akr1b10 (296972); carbonyl reductase 1: Cbr1 (29224), Cbr1l2 (102556347), Cbr1l3 (100360601).
- 6-Lactoyl-5,6,7,8-tetrahydropterin => Tetrahydrobiopterin. Tetrahydrobiopterin + NADP+ <=> 6-Lactoyl-5,6,7,8-tetrahydropterin + NADPH + H+ (R01813, EC 1.1.1.153). Catalysed by sepiapterin reductase: Spr.
- Tetrahydrobiopterin => 4a-Hydroxytetrahydrobiopterin. L-Phenylalanine + Tetrahydrobiopterin + Oxygen <=> L-Tyrosine + 4a-Hydroxytetrahydrobiopterin (R07211, EC 1.14.16.1). Catalysed by phenylalanine-4-hydroxylase: Pah (24616).
- 4a-Hydroxytetrahydrobiopterin => Dihydrobiopterin. 4a-Hydroxytetrahydrobiopterin <=> Dihydrobiopterin + H2O (R04734, EC 4.2.1.96). Catalysed by 4a-hydroxytetrahydrobiopterin dehydratase: Pcbd1 (29700), Pcbd2 (685729).
- Dihydrobiopterin <=> Tetrahydrobiopterin. Dihydrobiopterin + NADH + H+ <=> Tetrahydrobiopterin + NAD+ (R01793, EC 1.5.1.34). Catalysed by dihydropteridine reductase: Qdpr (64192).
- Tetrahydrobiopterin => 4a-Hydroxytetrahydrobiopterin. L-Tyrosine + Tetrahydrobiopterin + Oxygen <=> 3,4-Dihydroxy-L-phenylalanine + 4a-Hydroxytetrahydrobiopterin (R07212, EC 1.14.16.2). Catalysed by tyrosine 3-monooxygenase: Th (25085).
- Tetrahydrobiopterin => 4a-Hydroxytetrahydrobiopterin. L-Tryptophan + Tetrahydrobiopterin + Oxygen <=> 5-Hydroxy-L-tryptophan + 4a-Hydroxytetrahydrobiopterin (R07213, EC 1.14.16.4). Catalysed by tryptophan 5-monooxygenase: Tph2 (317675), Tph1 (24848).
- Dihydrobiopterin <=> Tetrahydrobiopterin. Dihydrobiopterin + NADPH + H+ <=> Tetrahydrobiopterin + NADP+ (R01794, EC 1.5.1.34). Catalysed by dihydropteridine reductase: Qdpr.
- 7,8-Dihydrobiopterin => Tetrahydrobiopterin. Tetrahydrobiopterin + NADP+ <=> 7,8-Dihydrobiopterin + NADPH + H+ (R11765, EC 1.5.1.3). Catalysed by dihydrofolate reductase: Dhfr.
- Sepiapterin => 7,8-Dihydrobiopterin. 7,8-Dihydrobiopterin + NADP+ <=> Sepiapterin + NADPH + H+ (R02975, EC 1.1.1.153, 1.1.1.184). Catalysed by sepiapterin reductase: Spr; carbonyl reductase 1: Cbr1, Cbr1l2, Cbr1l3.
- 6-Pyruvoyltetrahydropterin => 6-(1'-Hydroxy-2'-oxopropyl)-tetrahydropterin. 6-(1'-Hydroxy-2'-oxopropyl)-tetrahydropterin + NADP+ <=> 6-Pyruvoyltetrahydropterin + NADPH + H+ (R11763, EC 1.1.1.153, 1.1.1.213). Catalysed by sepiapterin reductase: Spr; aldo-keto reductase family 1 member C3: Akr1c8 (361267).
- 6-(1'-Hydroxy-2'-oxopropyl)-tetrahydropterin => Tetrahydrobiopterin. Tetrahydrobiopterin + NADP+ <=> 6-(1'-Hydroxy-2'-oxopropyl)-tetrahydropterin + NADPH + H+ (R11764, EC 1.1.1.21). Catalysed by aldehyde reductase: Akr1b1, Akr1b7, Akr1b15, Akr1b10.
- Molybdoenzyme molybdenum cofactor => Thio-molybdenum cofactor. Molybdoenzyme molybdenum cofactor + L-Cysteine + Reduced acceptor + H+ <=> Thio-molybdenum cofactor + L-Alanine + H2O + Acceptor (R11583, EC 2.8.1.9). Catalysed by molybdenum cofactor sulfurtransferase: Mocos (361300).
- THF-polyglutamate <=> THF-polyglutamate. ATP + THF-polyglutamate(n) + L-Glutamate <=> ADP + Orthophosphate + THF-polyglutamate(n+1) (R04241, EC 6.3.2.17). Catalysed by folylpolyglutamate synthase: Fpgs.
- THF-polyglutamate => Tetrahydrofolate. THF-polyglutamate + (n-1) H2O <=> Tetrahydrofolate + (n-1) L-Glutamate (R04242, EC 3.4.19.9). Catalysed by gamma-glutamyl hydrolase: Ggh (25455).

## Compounds on the reference map, across all species
GTP; Tetrahydrofolate; 5-Phospho-alpha-D-ribose 1-diphosphate; 4-Hydroxybenzoate; Chorismate; Glycolaldehyde; Dihydrobiopterin; Tetrahydrobiopterin; Dihydrofolate; Folate; 4-Aminobenzoate; Sepiapterin; Dihydropteroate; 5,6,7,8-Tetrahydromethanopterin; 6-(Hydroxymethyl)-7,8-dihydropterin; 2,5-Diamino-6-(5-phospho-D-ribosylamino)pyrimidin-4(3H)-one; Pyrimidodiazepine; 7,8-Dihydrobiopterin; THF-polyglutamate; 6-Pyruvoyltetrahydropterin; 6-Lactoyl-5,6,7,8-tetrahydropterin; 6-Hydroxymethyl-7,8-dihydropterin diphosphate; 7,8-Dihydroneopterin; 7,8-Dihydroneopterin 3'-triphosphate; Formamidopyrimidine nucleoside triphosphate; 2,5-Diaminopyrimidine nucleoside triphosphate; Molybdopterin; Dihydroneopterin phosphate; Neopterin; 7,8-Dihydromethanopterin; 2,5-Diamino-6-(5'-triphosphoryl-3',4'-trihydroxy-2'-oxopentyl)-amino-4-oxopyrimidine; Biopterin; THF-L-glutamate; 4-Amino-4-deoxychorismate; 4a-Hydroxytetrahydrobiopterin; 7-Cyano-7-carbaguanine; 7-Aminomethyl-7-carbaguanine; Molybdoenzyme molybdenum cofactor; Precursor Z; Tetrahydrosarcinapterin; Adenylated molybdopterin; Guanylyl molybdenum cofactor; 6-Carboxy-5,6,7,8-tetrahydropterin; 7-Carboxy-7-carbaguanine; L-threo-Tetrahydrobiopterin; 4-(beta-D-Ribofuranosyl)aniline 5'-phosphate; N-[(7,8-Dihydropterin-6-yl)methyl]-4-(beta-D-ribofuranosyl)aniline 5'-phosphate; 7,8-Dihydroneopterin 2'-phosphate; 7,8-Dihydroneopterin 2',3'-cyclic phosphate; 5,6,7,8-Tetrahydromonapterin; 7,8-Dihydromonapterin; 7,8-Dihydroxanthopterin; 7,8-Dihydromonapterin 3'-triphosphate; 4-(beta-D-Ribofuranosyl)phenol 5'-phosphate; (8S)-3',8-Cyclo-7,8-dihydroguanosine 5'-triphosphate; Cytidylyl molybdenum cofactor; Thio-molybdenum cofactor; 6-(1'-Hydroxy-2'-oxopropyl)-tetrahydropterin

## Modules complete in this genome
- Tetrahydrobiopterin biosynthesis, GTP => BH4 (M00842)
- Molybdenum cofactor biosynthesis, GTP => molybdenum cofactor (M00880)

## Related pathways
- Purine metabolism; Phenylalanine, tyrosine and tryptophan biosynthesis; One carbon pool by folate

## References
- Nishizuka Y et al. [Cellular Functions and Metabolic Maps] (In Japanese) Tokyo Kagaku Dojin (1997)
- Schwarz G et al. Molybdenum cofactors, enzymes and pathways. Nature 460:839-47 (2009) doi:10.1038/nature08302
- Hanzelmann P and Schindelin H. Binding of 5'-GTP to the C-terminal FeS cluster of the radical S-adenosylmethionine enzyme MoaA provides insights into its mechanism. Proc Natl Acad Sci U S A 103:6829-34 (2006) doi:10.1073/pnas.0510711103
- Daniels JN et al. Crystal structure of a molybdopterin synthase-precursor Z complex: insight into its sulfur transfer mechanism and its role in molybdenum cofactor deficiency. Biochemistry 47:615-26 (2008) doi:10.1021/bi701734g
- Wuebbens MM and Rajagopalan KV. Mechanistic and mutational studies of Escherichia coli molybdopterin synthase clarify the final step of molybdopterin biosynthesis. J Biol Chem 278:14523-32 (2003) doi:10.1074/jbc.M300453200
- Werner ER et al. Tetrahydrobiopterin: biochemistry and pathophysiology. Biochem J 438:397-414 (2011) doi:10.1042/BJ20110293
- Iino T et al. Tetrahydrobiopterin is synthesized from 6-pyruvoyl-tetrahydropterin by the human aldo-keto reductase AKR1 family members. Arch Biochem Biophys 416:180-7 (2003) doi:10.1016/S0003-9861(03)00295-9
- Park YS et al. Human carbonyl and aldose reductases: new catalytic functions in tetrahydrobiopterin biosynthesis. Biochem Biophys Res Commun 175:738-44 (1991) PMID:1902669
